Organism: Rattus norvegicus (translated from human by orthology)

Regulation collected from pathway and interaction resources:
1. Dyrk1a acts on [this gene product] [HPRD, PhosphoPoint; PMID 15694837]
2. Signalling regulators without a cited paper, each acts on [this gene product]: Trim24 [PhosphoPoint]
3. Binding partners, no direction known: A6JE40 [HPRD, SPIKE; PMID 16169070]; A6JJZ9 [HPRD, SPIKE; PMID 16169070]; A6KGU5 [HPRD, SPIKE; PMID 16169070]; Cops6 [HPRD, SPIKE; PMID 16169070]; Eef1a1 [HPRD, SPIKE; PMID 16169070]; Eef1a1l1 [HPRD, SPIKE; PMID 16169070]; Eef1a1l2 [HPRD, SPIKE; PMID 16169070]; Hdac11 [HPRD, SPIKE; PMID 16169070]; Hnrnpa1 [HPRD, SPIKE; PMID 16169070]; Med8 [HPRD, SPIKE; PMID 16169070]; Mettl18 [HPRD, SPIKE; PMID 16169070, 17145710]; Ndrg1 [HPRD, SPIKE; PMID 16169070]; Nfe2 [HPRD, SPIKE; PMID 16169070]; Pnpla2 [HPRD, SPIKE; PMID 16169070]; Ppie [HPRD, SPIKE; PMID 16169070]; Supt5h [HPRD, SPIKE; PMID 16169070, 17145710]; Ttr [HPRD, SPIKE; PMID 16169070]; Wdr89 [HPRD, SPIKE; PMID 16169070, 17145710]; Zzef1 [HPRD, SPIKE; PMID 16169070]

Target: Phyhip
Identifier: Q568Z9
Protein name: Phytanoyl-CoA hydroxylase-interacting protein